AGORA2 Clostridium pasteurianum BC1: Folate metabolism
Organism: Clostridium pasteurianum BC1
21 reactions and 18 genes.

1. 4-amino-4-deoxychorismate synthase, EC 2.6.1.85
   chorismate + L-glutamine -> 4-amino-4-deoxychorismate + L-glutamate  (cytosol)
   Genes: CLOPA_RS13525 or (CLOPA_RS16495 or CLOPA_RS07290) or CLOPA_RS13520

2. 4-aminobenzoate synthase, EC 4.1.3.38
   4-amino-4-deoxychorismate -> 4-Aminobenzoate + H+ + Pyruvate  (cytosol)
   Genes: CLOPA_RS13515

3. dihydropteroate synthase, EC 2.5.1.15
   2-Amino-4-hydroxy-6-hydroxymethyl-7,8-dihydropteridine + 4-Aminobenzoate -> Dihydropteroate + H2O  (cytosol)
   Genes: CLOPA_RS01405

4. dihydrofolate synthase, EC 6.3.2.12
   ATP + Dihydropteroate + L-glutamate -> ADP + 7,8-Dihydrofolate + H+ + phosphate  (cytosol)
   Genes: CLOPA_RS14725 and CLOPA_RS14725

5. dihydrofolate reductase, EC 1.5.1.3
   7,8-Dihydrofolate + NADP+ <-> Folate + NADPH  (cytosol)
   Genes: CLOPA_RS11120

6. Dihydrofolate Reductase, EC 1.5.1.3
   7,8-Dihydrofolate + H+ + NADPH <-> NADP+ + 5,6,7,8-Tetrahydrofolate  (cytosol)
   Genes: CLOPA_RS11120

7. TetrahydrofolateL-glutamate gamma-ligase (ADP-forming), EC 6.3.2.17
   ATP + L-glutamate + 5,6,7,8-Tetrahydrofolate -> ADP + H+ + phosphate + Tetrahydrofolyl-[Glu](2)  (cytosol)
   Genes: CLOPA_RS14725 and CLOPA_RS14725

8. Formate-Tetrahydrofolate Ligase, EC 6.3.2.17
   ATP + Formate + 5,6,7,8-Tetrahydrofolate -> 10-Formyltetrahydrofolate + ADP + phosphate  (cytosol)
   Genes: CLOPA_RS21540

9. Folylpolyglutamate Synthetase (10Fthf), EC 6.3.2.17
   10-Formyltetrahydrofolate + ATP + 4 L-glutamate -> 10-formyltetrahydrofolate-[Glu](5) + ADP + 3 H2O + H+ + phosphate  (cytosol)
   Genes: CLOPA_RS14725 and CLOPA_RS14725

10. Methenyltetrahydrofolate Cyclohydrolase, EC 3.5.4.9
   H2O + 5,10-Methenyltetrahydrofolate <-> 10-Formyltetrahydrofolate + H+  (cytosol)
   Genes: CLOPA_RS21540 or (CLOPA_RS13310 and CLOPA_RS13310)

11. dihydropteroate synthase, EC 2.5.1.15
   2-Amino-4-hydroxy-6-hydroxymethyl-7,8-dihydropteridine diphosphate + 4-Aminobenzoate -> Dihydropteroate + Diphosphate  (cytosol)
   Genes: CLOPA_RS01405

12. alkaline phosphatase (Dihydroneopterin), EC 3.1.3.1
   7,8-dihydroneopterin 3-triphosphate(4-) + 3 H2O -> Dihydroneopterin + 2 H+ + 3 phosphate  (cytosol)
   Genes: CLOPA_RS01400

13. Formiminotetrahydrofolate Cyclodeaminase (Ec 4.3.1.4), EC 3.2.1.18
   5-Formiminotetrahydrofolate + 2 H+ <-> 5,10-Methenyltetrahydrofolate + Ammonium  (cytosol)
   Genes: CLOPA_RS14225

14. Methylenetetrahydrofolate Dehydrogenase (NADP), EC 1.5.1.5
   5,10-Methylenetetrahydrofolate + NADP+ <-> 5,10-Methenyltetrahydrofolate + NADPH  (cytosol)
   Genes: CLOPA_RS13310 and CLOPA_RS13310

15. 5-Formethyltetrahydrofolate Cyclo-Ligase, EC 6.3.3.2
   5-formyltetrahydrofolate(2-) + ATP -> ADP + 5,10-Methenyltetrahydrofolate + phosphate  (cytosol)
   Genes: CLOPA_RS08690

16. 2-amino-4-hydroxy-6-hydroxymethyldihydropteridine diphosphokinase, EC 2.7.6.3
   2-Amino-4-hydroxy-6-hydroxymethyl-7,8-dihydropteridine + ATP -> 2-Amino-4-hydroxy-6-hydroxymethyl-7,8-dihydropteridine diphosphate + AMP + H+  (cytosol)
   Genes: CLOPA_RS01410

17. methylenetetrahydrofolate reductase NADPH2, EC 1.5.1.20
   5-Methyltetrahydrofolate + NADP+ <-> 2 H+ + 5,10-Methylenetetrahydrofolate + NADPH  (cytosol)
   Genes: CLOPA_RS02185 or CLOPA_RS22775 or CLOPA_RS11105

18. GTP 7, 8-8, 9-Dihydrolase, EC 3.5.4.16
   GTP + H2O -> Formamidopyrimidine nucleoside triphosphate  (cytosol)
   Genes: CLOPA_RS01395

19. Formamidopyrimidine Nucleoside Triphosphate 7, 8-8, 9-Dihydrolase, EC 3.5.4.16
   Formamidopyrimidine nucleoside triphosphate + H2O -> 2,5-Diaminopyrimidine nucleoside triphosphate + Formate + H+  (cytosol)
   Genes: CLOPA_RS01395

20. GTP 7, 8-8, 9-Dihydrolase, EC 3.5.4.16
   2,5-Diaminopyrimidine nucleoside triphosphate -> 2,5-Diamino-6-(5-triphosphoryl-3,4-trihydroxy-2-oxopentyl)- amino-4-oxopyrimidine  (cytosol)
   Genes: CLOPA_RS01395

21. 2-Amino-4-Hydroxy-6- (Erythro-1, 2, 3-Trihydroxypropyl) Dihydropteridine Triphosphate 7, 8-8, 9-Dihydrolase, EC 3.5.4.16
   7,8-dihydroneopterin 3-triphosphate(4-) + H2O -> 2,5-Diamino-6-(5-triphosphoryl-3,4-trihydroxy-2-oxopentyl)- amino-4-oxopyrimidine  (cytosol)
   Genes: CLOPA_RS01395